(R)-pantothenate biosynthesis in Pelosinus propionicus DSM 13327

Class: Cofactor biosynthesis. Proteins placed by automatic annotation (unreviewed entries).

Sub-pathway: (R)-pantoate from 3-methyl-2-oxobutanoate
Step 1 of 2: 3-methyl-2-oxobutanoate hydroxymethyltransferase (EC 2.1.2.11). Genes: panB (SAMN04490355_101733, A0A1I4KFX3)
  (6R)-5,10-methylene-5,6,7,8-tetrahydrofolate + 3-methyl-2-oxobutanoate + H2O = 2-dehydropantoate + (6S)-5,6,7,8-tetrahydrofolate [RHEA:11824]
Step 2 of 2: 2-dehydropantoate 2-reductase (EC 1.1.1.169). Genes: SAMN04490355_1004121 (A0A1I4HN24)
  (R)-pantoate + NADP(+) = 2-dehydropantoate + NADPH + H(+) [RHEA:16233]

Sub-pathway: beta-alanine from L-aspartate
Step 1 of 1: aspartate 1-decarboxylase (EC 4.1.1.11). Genes: panD (SAMN04490355_101731, A0A1I4KEP6)
  L-aspartate + H(+) = beta-alanine + CO2 [RHEA:19497]

Sub-pathway: (R)-pantothenate from (R)-pantoate and beta-alanine
Step 1 of 1: pantoate--beta-alanine ligase (AMP-forming) (EC 6.3.2.1). Genes: panC (SAMN04490355_101732, A0A1I4KF01)
  (R)-pantoate + beta-alanine + ATP = (R)-pantothenate + AMP + diphosphate + H(+) [RHEA:10912]
